S-adenosyl-L-methionine biosynthesis in Planomicrobium soli

Class: Amino-acid biosynthesis. Proteins placed by automatic annotation (unreviewed entries).

Sub-pathway: S-adenosyl-L-methionine from L-methionine
Step 1 of 1: methionine adenosyltransferase (EC 2.5.1.6). Genes: metK (B0H99_11269, A0A2P8GAW6)
  L-methionine + ATP + H2O = S-adenosyl-L-methionine + phosphate + diphosphate [RHEA:21080]
